Pathway: Autophagy - animal - Danaus plexippus (monarch butterfly)
KEGG pathway dpl04140
Organism: Danaus plexippus (monarch butterfly) (Eukaryotes > Animals > Insects > Lepidoptera)
Genes are placed on KEGG's reference pathway by orthology. The organism may not use every step.
Class: Cellular Processes > Transport and catabolism

Interactions and regulation (reference wiring, genes placed by orthology)
KGM_200042 [INS] group (KGM_200042 [INS], KGM_202681 [INS], KGM_202682 [INS], KGM_206157 [INS]) indirectly activates KGM_215072 [KRAS]/KGM_205714 [MRAS]/KGM_215215 [RRAS2].
KGM_215072 [KRAS]/KGM_205714 [MRAS]/KGM_215215 [RRAS2] indirectly activates KGM_204858 [PDPK1].
KGM_204858 [PDPK1] activates KGM_203565 [AKT] by phosphorylation.
KGM_203565 [AKT] inhibits the complex of KGM_209357 [TSC2] + KGM_204625 [TSC1] by phosphorylation.
The complex of KGM_209357 [TSC2] + KGM_204625 [TSC1] inhibits KGM_207556 [RHEB].
KGM_207556 [RHEB] activates the complex of KGM_209385 [RAPTOR] + KGM_209715 [MTOR]/KGM_209736 [MTOR] + KGM_207727 [MLST8].
The complex of KGM_209385 [RAPTOR] + KGM_209715 [MTOR]/KGM_209736 [MTOR] + KGM_207727 [MLST8] activates KGM_202196 [IGBP1].
The complex of KGM_209385 [RAPTOR] + KGM_209715 [MTOR]/KGM_209736 [MTOR] + KGM_207727 [MLST8] inhibits KGM_207801 [ULK2] and KGM_202977 [ATG13]/KGM_206429 [ATG13] by phosphorylation.
KGM_202196 [IGBP1] activates KGM_204658 [PPP2C].
KGM_204658 [PPP2C] inhibits KGM_207801 [ULK2] by dephosphorylation.
KGM_207801 [ULK2] activates KGM_202240A [ATG2]/KGM_202241 [ATG2], KGM_214248 [RB1CC1], KGM_202977 [ATG13]/KGM_206429 [ATG13], KGM_205543 [BECN] and KGM_211108 [AMBRA1] by phosphorylation.
KGM_207801 [ULK2] activates KGM_201835 [ATG14L].
KGM_207801 [ULK2] binds KGM_207822 [ATG101].
KGM_202977 [ATG13]/KGM_206429 [ATG13] activates KGM_212572 [ATG9], KGM_201835 [ATG14L] and KGM_206947 [VMP1].
KGM_202977 [ATG13]/KGM_206429 [ATG13] binds KGM_214248 [RB1CC1] and KGM_207822 [ATG101].
KGM_214248 [RB1CC1] activates KGM_211024 [ATG16L1]/KGM_211026A [ATG16L1].
KGM_206947 [VMP1] activates KGM_205543 [BECN].
KGM_205543 [BECN] activates KGM_203223 [NRBF2] and KGM_201093 [PIK3C3].
KGM_203223 [NRBF2] activates KGM_201093 [PIK3C3].
KGM_201093 [PIK3C3] activates 1-Phosphatidyl-D-myo-inositol by phosphorylation.
KGM_201835 [ATG14L] activates KGM_203223 [NRBF2].
KGM_201835 [ATG14L] binds KGM_205543 [BECN].
KGM_202240A [ATG2]/KGM_202241 [ATG2] binds KGM_201129 [WIPI1_2]/KGM_213241 [WDR45]/KGM_213443 [WDR45].
KGM_201129 [WIPI1_2]/KGM_213241 [WDR45]/KGM_213443 [WDR45] activates KGM_211024 [ATG16L1]/KGM_211026A [ATG16L1].
KGM_211108 [AMBRA1] activates KGM_205543 [BECN] by phosphorylation.
KGM_211108 [AMBRA1] activates KGM_202662 [TRAF6].
KGM_202662 [TRAF6] activates KGM_207801 [ULK2] by ubiquitination.
KGM_200172 [PIK3CA_B_D]/KGM_201991 [PIK3R1_2_3] activates Phosphatidylinositol-3,4,5-trisphosphate by phosphorylation.
Phosphatidylinositol-3,4,5-trisphosphate activates KGM_204858 [PDPK1].
KGM_201001 [PTEN] inhibits Phosphatidylinositol-3,4,5-trisphosphate by dephosphorylation.
KGM_206256 [MAP2K1] activates KGM_212091B [ERK] by phosphorylation.
KGM_212091B [ERK] activates the complex of KGM_209357 [TSC2] + KGM_204625 [TSC1] by phosphorylation.
KGM_214949 [RAB8A]/KGM_200591 [RAB39B] binds GDP.
KGM_214949 [RAB8A]/KGM_200591 [RAB39B] binds GTP.
KGM_214949 [RAB8A]/KGM_200591 [RAB39B] activates KGM_201470 [SQSTM1].
The complex of KGM_208709 [RRAGA_B] + KGM_201763 [RRAGC_D] activates the complex of KGM_209385 [RAPTOR] + KGM_209715 [MTOR]/KGM_209736 [MTOR] + KGM_207727 [MLST8].
KGM_207727 [MLST8] binds KGM_209715 [MTOR]/KGM_209736 [MTOR].
KGM_215872 [STK11] activates KGM_212769 [PRKAA] by phosphorylation.
KGM_212769 [PRKAA] activates the complex of KGM_209357 [TSC2] + KGM_204625 [TSC1] by phosphorylation.
KGM_212769 [PRKAA] inhibits KGM_209385 [RAPTOR] by phosphorylation.
KGM_209385 [RAPTOR] binds KGM_209715 [MTOR]/KGM_209736 [MTOR].
KGM_207133 [CAMKK2] activates KGM_212769 [PRKAA] by phosphorylation.
KGM_200403 [MAP3K7] activates KGM_212769 [PRKAA] by phosphorylation.
KGM_207641 [PKA]/KGM_211896 [PKA]/KGM_213835 [PKA] inhibits KGM_212769 [PRKAA], KGM_207801 [ULK2], KGM_202977 [ATG13]/KGM_206429 [ATG13] and KGM_211637 [GABARAP]/KGM_204681 [MAP1LC] by phosphorylation.
KGM_214491B [ITPR1] inhibits KGM_205543 [BECN].
KGM_208346 [STX17] activates KGM_201835 [ATG14L].
KGM_213271 [SUPT20H] activates KGM_212572 [ATG9].
KGM_214696A [ERN1] indirectly activates KGM_213169 [JNK].
KGM_207324A [EIF2AK3] activates KGM_204523 [EIF2S1] by phosphorylation.
KGM_204018 [EIF2AK4] activates KGM_204523 [EIF2S1] by phosphorylation.
KGM_205620 [HMGB1] activates KGM_205543 [BECN].
KGM_202575 [PIK3R4] activates KGM_201093 [PIK3C3].
KGM_212740 [MTMR3_4] inhibits 1-Phosphatidyl-1D-myo-inositol 3-phosphate by dephosphorylation.
1-Phosphatidyl-1D-myo-inositol 3-phosphate activates KGM_201129 [WIPI1_2]/KGM_213241 [WDR45]/KGM_213443 [WDR45].
KGM_208037 [ATG7] activates KGM_201156 [ATG12] and KGM_211637 [GABARAP]/KGM_204681 [MAP1LC].
KGM_201156 [ATG12] binds KGM_213116 [ATG5].
KGM_205113 [ATG10L] activates KGM_201156 [ATG12].
KGM_211024 [ATG16L1]/KGM_211026A [ATG16L1] binds the complex of KGM_213116 [ATG5] + KGM_201156 [ATG12].
KGM_216119 [RAB33B] activates KGM_211024 [ATG16L1]/KGM_211026A [ATG16L1].
The complex of KGM_201156 [ATG12] + KGM_213116 [ATG5] + KGM_211024 [ATG16L1]/KGM_211026A [ATG16L1] activates KGM_210890 [ATG3].
The complex of KGM_201156 [ATG12] + KGM_213116 [ATG5] + KGM_211024 [ATG16L1]/KGM_211026A [ATG16L1] indirectly activates KGM_211637 [GABARAP]/KGM_204681 [MAP1LC].
KGM_210890 [ATG3] activates KGM_211637 [GABARAP]/KGM_204681 [MAP1LC].
KGM_202319 [ATG4]/KGM_214126 [ATG4] activates KGM_211637 [GABARAP]/KGM_204681 [MAP1LC].
Phosphatidylethanolamine binds KGM_211637 [GABARAP]/KGM_204681 [MAP1LC].
KGM_211637 [GABARAP]/KGM_204681 [MAP1LC] binds KGM_201470 [SQSTM1]/KGM_205809 [WDFY3].
KGM_201470 [SQSTM1]/KGM_205809 [WDFY3] binds KGM_208502 [RP-L40e]/KGM_202511 [UBB_C]/KGM_204814 [UBB_C].
KGM_208346 [STX17] binds KGM_206893 [SNAP29].
KGM_206667 [YKT6] binds KGM_206893 [SNAP29].
KGM_206893 [SNAP29] binds KGM_206799 [STX7].
KGM_211637 [GABARAP]/KGM_204681 [MAP1LC] binds KGM_204112 [EPG5], KGM_204272 [PLEKHM1], KGM_215454 [VPS11] group (KGM_215454 [VPS11], KGM_208223 [VPS16], KGM_210822 [VPS18], KGM_206911 [VPS33A], KGM_206627B [VPS39], KGM_209384 [VPS41]), KGM_214621 [BIRC6] and KGM_206099 [GORASP].
KGM_204112 [EPG5] binds KGM_204401 [RAB7A].
KGM_215454 [VPS11] group binds KGM_204401 [RAB7A].
KGM_204272 [PLEKHM1] binds KGM_204401 [RAB7A].

Genes
KGM_200042: Samia bombyxin protein A-3 [K04526]
KGM_202681: Samia bombyxin protein A-3 [K04526]
KGM_202682: Samia bombyxin protein A-3 [K04526]
KGM_206157: insulin peptide precursor [K04526]
KGM_200172: phosphatidylinositol-4,5-bisphosphate 3-kinase catalytic subunit delta isoform like protein [K00922; EC 2.7.1.153]
KGM_201991: phosphatidylinositol 3-kinase 60 [K02649]
KGM_204858: 3-phosphoinositide-dependent protein kinase 1 [K06276; EC 2.7.11.1]
KGM_203565: serine/threonine protein kinase Akt [K04456; EC 2.7.11.1]
KGM_201001: Phosphatidylinositol-3,4,5-trisphosphate 3-phosphatase PTEN [K01110; EC 3.1.3.16, 3.1.3.48, 3.1.3.67]
KGM_215072: small G protein ras [K07827]
KGM_205714: Ras-related protein M-Ras [K07831]
KGM_215215: ras protein 2 [K07830]
KGM_206256: MAP kinse-ERK kinase [K04368; EC 2.7.12.2]
KGM_212091B: extracellular regulated MAP kinase [K04371; EC 2.7.11.24]
KGM_200190: putative hypoxia-inducible factor 1 alpha [K08268]
KGM_209357: tuberin like protein [K07207]
KGM_204625: hamartin like protein [K07206]
KGM_207556: ras-related GTP binding protein [K07208]
KGM_209385: regulatory-associated protein of TOR [K07204]
KGM_209715: target of rapamycin isoform 1 [K07203; EC 2.7.11.1]
KGM_209736: target of rapamycin isoform 2 [K07203; EC 2.7.11.1]
KGM_207727: LST8 protein [K08266]
KGM_202196: putative chilling-inducible protein [K17606]
KGM_204658: Serine/threonine-protein phosphatase 2A catalytic subunit alpha isoform [K04382; EC 3.1.3.16]
KGM_207801: ATG1 transcript variant B [K08269; EC 2.7.11.1]
KGM_202977: autophagy-related protein 13 [K08331]
KGM_206429: autophagy-related protein 13 [K08331]
KGM_207822: autophagy-related protein 101 isoform 1 [K19730]
KGM_214248: hypothetical protein [K17589]
KGM_202240A: autophagy-related protein 2 A [K17906]
KGM_202241: autophagy-related protein 2 A [K17906]
KGM_201129: WD repeat domain phosphoinositide-interacting protein 2 [K17908]
KGM_213241: WD repeat domain phosphoinositide-interacting protein 4 [K22991]
KGM_213443: WD repeat domain phosphoinositide-interacting protein 3 [K22991]
KGM_212572: autophagy-related protein 9A isoform 1 [K17907]
KGM_213271: hypothetical protein [K21245]
KGM_214949: small GTP binding protein RAB8 [K07901]
KGM_200591: Ras-related protein Rab-39B [K07925]
KGM_201470: sequestosome-1 like protein [K14381]
KGM_209901: Serine/threonine-protein kinase TBK1 [K05410; EC 2.7.11.10]
KGM_204191: small GTP-binding protein [K07874]
KGM_208709: putative Ras-related GTP binding A [K16185]
KGM_201763: ras-related GTP-binding protein [K16186]
KGM_215872: serine/threonine kinase LKB1 [K07298; EC 2.7.11.1]
KGM_212769: AMP-activated protein kinase [K07198; EC 2.7.11.31]
KGM_207641: putative cAMP-dependent protein kinase catalytic subunit [K04345; EC 2.7.11.11]
KGM_211896: putative cAMP-dependent protein kinase catalytic subunit [K04345; EC 2.7.11.11]
KGM_213835: cAMP-dependent protein kinase C1 [K04345; EC 2.7.11.11]
KGM_213169: C-Jun NH2-terminal kinase [K04440; EC 2.7.11.24]
KGM_205543: autophagy related protein Atg6 [K08334]
KGM_203223: hypothetical protein [K21246]
KGM_202575: Phosphoinositide 3-kinase regulatory subunit 4 [K08333; EC 2.7.11.1]
KGM_201093: putative phosphatidylinositol 3-kinase catalytic subunit type 3 [K00914; EC 2.7.1.137]
KGM_201835: beclin 1-associated autophagy-related key regulator like protein [K17889]
KGM_211108: putative Activating molecule in BECN1-regulated autophagy protein 1 [K17985]
KGM_202662: TRAF6 protein [K03175; EC 2.3.2.27]
KGM_206947: putative vacuole membrane protein [K21248]
KGM_208346: Syntaxin-17 [K08491]
KGM_207133: Calcium/calmodulin-dependent protein kinase kinase [K07359; EC 2.7.11.17]
KGM_200403: mitogen-activated protein kinase kinase kinase 7 [K04427; EC 2.7.11.25]
KGM_214696A: putative serine threonine-protein kinase [K08852; EC 2.7.11.1, 3.1.26.-]
KGM_214491B: Inositol 1,4,5-trisphosphate receptor [K04958]
KGM_205620: putative High mobility group protein DSP1 [K10802]
KGM_207324A: eukaryotic translation initiation factor 2-alpha kinase 3 like protein [K08860; EC 2.7.11.1]
KGM_204018: eukaryotic translation initiation factor 2-alpha kinase 4 like protein [K16196; EC 2.7.11.1]
KGM_204523: eIF2 alpha subunit [K03237]
KGM_212740: myotubularin [K18082; EC 3.1.3.48, 3.1.3.64, 3.1.3.95]
KGM_201156: autophagy related protein Atg12 [K08336]
KGM_213116: autophagy 5 like protein [K08339]
KGM_211024: hypothetical protein [K17890]
KGM_211026A: autophagy-related protein 16-1 [K17890]
KGM_208037: Autophagy-specific protein 7 isoform A [K08337]
KGM_205113: hypothetical protein [K17888]
KGM_210890: autophagy related protein Atg3 [K08343]
KGM_216119: Ras-related protein Rab-33B [K07920]
KGM_211637: Autophagy-Related Protein Atg8 chain B [K08341]
KGM_204681: microtubule-associated protein 1 light chain 3 [K10435]
KGM_202319: autophagy related protein Atg4 [K08342; EC 3.4.22.-]
KGM_214126: putative Autophagy-specific protein [K08342; EC 3.4.22.-]
KGM_205809: WD repeat and FYVE domain-containing protein 3 [K22262]
KGM_208502: ribosomal protein L40 [K02927]
KGM_202511: Ubc protein [K08770]
KGM_204814: Ubc protein [K08770]
KGM_206893: synaptosomal-associated protein 29 [K08509]
KGM_206667: synaptobrevin protein YKT6 [K08516]
KGM_206799: putative Pep12p [K08488]
KGM_204112: hypothetical protein [K23883]
KGM_204272: hypothetical protein [K23282]
KGM_215454: Vacuolar protein sorting-associated protein 11 [K20179]
KGM_208223: putative vacuolar protein sorting vps16 [K20180]
KGM_210822: Vacuolar protein sorting-associated protein 18 [K20181]
KGM_206911: vacuolar protein sorting-associated protein 33A [K20182]
KGM_206627B: Vam6/Vps39 protein [K20183]
KGM_209384: putative light protein [K20184]
KGM_214621: survivin-1 [K10586; EC 2.3.2.23]
KGM_206099: Golgi reassembly-stacking protein 1 [K26797]
KGM_204401: Rab7 [K07897; EC 3.6.5.2]
KGM_209946: cathepsin D precursor [K01379; EC 3.4.23.5]
KGM_209955: cathepsin L proteinase [K01365; EC 3.4.22.15]
KGM_209245: cathepsin B cysteine proteinase [K01363; EC 3.4.22.1]
